Pyruvate fermentation to lactate in Microbacterium laevaniformans

Class: Fermentation. Proteins placed by automatic annotation (unreviewed entries).

Sub-pathway: (S)-lactate from pyruvate
Step 1 of 1: L-lactate dehydrogenase (EC 1.1.1.27). Genes: ldh2 (Mlaev_01257, A0A150HF13)
  (S)-lactate + NAD(+) = pyruvate + NADH + H(+) [RHEA:23444]
